IMP biosynthesis via de novo pathway in Streptomonospora alba

Class: Purine metabolism. Proteins placed by automatic annotation (unreviewed entries).

Sub-pathway: IMP from 5-formamido-1-(5-phospho-D-ribosyl)imidazole-4-carboxamide
Step 1 of 1: IMP cyclohydrolase (EC 3.5.4.10); phosphoribosylaminoimidazolecarboxamide formyltransferase (EC 2.1.2.3). Genes: purH (LP52_21720, A0A0C2JJH8)
  IMP + H2O = 5-formamido-1-(5-phospho-D-ribosyl)imidazole-4-carboxamide [RHEA:18445]
  (6R)-10-formyltetrahydrofolate + 5-amino-1-(5-phospho-beta-D-ribosyl)imidazole-4-carboxamide = 5-formamido-1-(5-phospho-D-ribosyl)imidazole-4-carboxamide + (6S)-5,6,7,8-tetrahydrofolate [RHEA:22192]

Sub-pathway: N(1)-(5-phospho-D-ribosyl)glycinamide from 5-phospho-alpha-D-ribose 1-diphosphate
Step 1 of 2: amidophosphoribosyltransferase (EC 2.4.2.14). Genes: purF (LP52_07850, A0A0C2JKD5)
  5-phospho-beta-D-ribosylamine + L-glutamate + diphosphate = 5-phospho-alpha-D-ribose 1-diphosphate + L-glutamine + H2O [RHEA:14905]
Step 2 of 2: phosphoribosylamine--glycine ligase (EC 6.3.4.13). Genes: purD (LP52_22790, A0A0C2JCU5)
  5-phospho-beta-D-ribosylamine + glycine + ATP = N(1)-(5-phospho-beta-D-ribosyl)glycinamide + ADP + phosphate + H(+) [RHEA:17453]

Sub-pathway: N(2)-formyl-N(1)-(5-phospho-D-ribosyl)glycinamide from N(1)-(5-phospho-D-ribosyl)glycinamide (10-formyl THF route)
Step 1 of 1: phosphoribosylglycinamide formyltransferase 1 (EC 2.1.2.2). Genes: purN (LP52_21725, A0A0C2G154)
  N(1)-(5-phospho-beta-D-ribosyl)glycinamide + (6R)-10-formyltetrahydrofolate = N(2)-formyl-N(1)-(5-phospho-beta-D-ribosyl)glycinamide + (6S)-5,6,7,8-tetrahydrofolate + H(+) [RHEA:15053]

Sub-pathway: 5-amino-1-(5-phospho-D-ribosyl)imidazole from N(2)-formyl-N(1)-(5-phospho-D-ribosyl)glycinamide
Step 1 of 2: phosphoribosylformylglycinamidine synthase (EC 6.3.5.3). Genes: purL (LP52_20770, A0A0C2FDD2), purS (LP52_20750, A0A0C2J6Z3)
  N(2)-formyl-N(1)-(5-phospho-beta-D-ribosyl)glycinamide + L-glutamine + ATP + H2O = 2-formamido-N(1)-(5-O-phospho-beta-D-ribosyl)acetamidine + L-glutamate + ADP + phosphate + H(+) [RHEA:17129]
Step 1 of 2: phosphoribosylformylglycinamidine synthase (EC 6.3.5.3); glutaminase (EC 3.5.1.2). Genes: purQ (LP52_20760, A0A0C2G1I9)
  N(2)-formyl-N(1)-(5-phospho-beta-D-ribosyl)glycinamide + L-glutamine + ATP + H2O = 2-formamido-N(1)-(5-O-phospho-beta-D-ribosyl)acetamidine + L-glutamate + ADP + phosphate + H(+) [RHEA:17129]
  L-glutamine + H2O = L-glutamate + NH4(+) [RHEA:15889]
Step 2 of 2: phosphoribosylformylglycinamidine cyclo-ligase (EC 6.3.3.1). Genes: purM (LP52_07855, A0A0C2JDB8)
  2-formamido-N(1)-(5-O-phospho-beta-D-ribosyl)acetamidine + ATP = 5-amino-1-(5-phospho-beta-D-ribosyl)imidazole + ADP + phosphate + H(+) [RHEA:23032]

Sub-pathway: 5-amino-1-(5-phospho-D-ribosyl)imidazole-4-carboxylate from 5-amino-1-(5-phospho-D-ribosyl)imidazole (N5-CAIR route)
Step 1 of 2: 5-(carboxyamino)imidazole ribonucleotide synthase (EC 6.3.4.18). Genes: purK (LP52_21580, A0A0C2FCZ7)
  5-amino-1-(5-phospho-beta-D-ribosyl)imidazole + hydrogencarbonate + ATP = 5-carboxyamino-1-(5-phospho-D-ribosyl)imidazole + ADP + phosphate + 2 H(+) [RHEA:19317]
Step 2 of 2: 5-(carboxyamino)imidazole ribonucleotide mutase (EC 5.4.99.18). Genes: purE (LP52_21555, A0A0C2J6H5)
  5-carboxyamino-1-(5-phospho-D-ribosyl)imidazole + H(+) = 5-amino-1-(5-phospho-D-ribosyl)imidazole-4-carboxylate [RHEA:13193]

Sub-pathway: 5-amino-1-(5-phospho-D-ribosyl)imidazole-4-carboxamide from 5-amino-1-(5-phospho-D-ribosyl)imidazole-4-carboxylate
Step 1 of 2: phosphoribosylaminoimidazolesuccinocarboxamide synthase (EC 6.3.2.6). Genes: purC (LP52_17595, A0A0C2JLW3)
  5-amino-1-(5-phospho-D-ribosyl)imidazole-4-carboxylate + L-aspartate + ATP = (2S)-2-[5-amino-1-(5-phospho-beta-D-ribosyl)imidazole-4-carboxamido]succinate + ADP + phosphate + 2 H(+) [RHEA:22628]
Step 2 of 2: adenylosuccinate lyase (EC 4.3.2.2). Genes: LP52_22785 (A0A0C2FC79)
  (2S)-2-[5-amino-1-(5-phospho-beta-D-ribosyl)imidazole-4-carboxamido]succinate = 5-amino-1-(5-phospho-beta-D-ribosyl)imidazole-4-carboxamide + fumarate [RHEA:23920]
  N(6)-(1,2-dicarboxyethyl)-AMP = fumarate + AMP [RHEA:16853]

Sub-pathway: formate from 10-formyl-5,6,7,8-tetrahydrofolate
Step 1 of 1: formyltetrahydrofolate deformylase (EC 3.5.1.10). Genes: purU (LP52_04695, A0A0C2JF08)
  (6R)-10-formyltetrahydrofolate + H2O = (6S)-5,6,7,8-tetrahydrofolate + formate + H(+) [RHEA:19833]
